One subsystem of AGORA2 Clostridiales incertae sedis nov ERR1022334, a genome-scale metabolic model of Clostridiales incertae sedis nov ERR1022334, version 2.01: 11 reactions and 8 genes.

1. acyl-carrier protein synthase, EC 2.7.8.7
   apoprotein + CoA → acyl carrier protein + H+ + adenosine 3,5-bismonophosphate(4-)  (cytosol)

2. 3-methyl-2-oxobutanoate hydroxymethyltransferase, EC 2.1.2.11
   3-methyl-2-oxobutanoate + H2O + 5,10-Methylenetetrahydrofolate → 2-Dehydropantoate + 5,6,7,8-Tetrahydrofolate  (cytosol)
   Genes: Clostridiales_incertae_sedis_nov_ERR1022334.RAST.CDS.373

3. 2 dehydropantoate 2 reductase, EC 1.1.1.169
   2-Dehydropantoate + H+ + NADPH ⇌ NADP+ + (R)-Pantoate  (cytosol)
   Genes: Clostridiales_incertae_sedis_nov_ERR1022334.RAST.CDS.2055

4. pantothenate synthase, EC 6.3.2.1
   beta-alanine + ATP + (R)-Pantoate → AMP + H+ + (R)-Pantothenate + Diphosphate  (cytosol)
   Genes: Clostridiales_incertae_sedis_nov_ERR1022334.RAST.CDS.374

5. Pantothenate Kinase, EC 2.7.1.33
   ATP + (R)-Pantothenate → D-4-Phosphopantothenate + ADP + H+  (cytosol)
   Genes: Clostridiales_incertae_sedis_nov_ERR1022334.RAST.CDS.2360

6. Phosphopantothenate-Cysteine Ligase, EC 6.3.2.-, 6.3.2.5
   D-4-Phosphopantothenate + ATP + L-cysteine → N-((R)-4-Phosphopantothenoyl)-L-cysteine + AMP + H+ + Diphosphate  (cytosol)
   Genes: Clostridiales_incertae_sedis_nov_ERR1022334.RAST.CDS.1395 or Clostridiales_incertae_sedis_nov_ERR1022334.RAST.CDS.1394

7. Phosphopantothenoylcysteine Decarboxylase, EC 4.1.1.36
   N-((R)-4-Phosphopantothenoyl)-L-cysteine + H+ → CO2 + Pantetheine 4-phosphate  (cytosol)
   Genes: Clostridiales_incertae_sedis_nov_ERR1022334.RAST.CDS.1395

8. Phosphopantetheine Adenylyltransferase (Ec 2.7.7.3)
   ATP + H+ + Pantetheine 4-phosphate → Dephospho-CoA + Diphosphate  (cytosol)
   Genes: Clostridiales_incertae_sedis_nov_ERR1022334.RAST.CDS.993

9. Dephospho Coenzyme A Kinase, EC 2.7.1.24
   ATP + Dephospho-CoA → ADP + CoA + H+  (cytosol)
   Genes: Clostridiales_incertae_sedis_nov_ERR1022334.RAST.CDS.2023

10. ATP:Pantothenate 4-Phosphotransferase, EC 2.7.1.33
   ATP + pantetheine ⇌ ADP + H+ + Pantetheine 4-phosphate  (cytosol)
   Genes: Clostridiales_incertae_sedis_nov_ERR1022334.RAST.CDS.2360

11. (R)-4-Phosphopantothenate:L-Cysteine Ligase Ec:6.3.2.5
   D-4-Phosphopantothenate + CTP + L-cysteine → N-((R)-4-Phosphopantothenoyl)-L-cysteine + CMP + H+ + Diphosphate  (cytosol)
   Genes: Clostridiales_incertae_sedis_nov_ERR1022334.RAST.CDS.1394 or Clostridiales_incertae_sedis_nov_ERR1022334.RAST.CDS.1395

Subsystem: CoA synthesis